AGORA2 Brevibacterium massiliense 5401308: Cell wall biosynthesis
Organism: Brevibacterium massiliense 5401308
37 reactions and 20 genes.

1. R07384
   CMP + 2 H+ + Plasmenylethanolamine <=> 1-Alkenyl-2-acylglycerol + CDP-ethanolamine(1-)  (cytosol)
   Genes: g.25151.CDS.1649

2. CDP-glycerol polyglycerophosphate glycerophosphotransferase
   N-Acetyl-beta-D-mannosaminyl-1,4-N-acetyl-D- glucosaminyldiphosphoundecaprenol + 45 CDPglycerol <=> 45 CMP + 45 H+ + Prenol-45n teichoic acid  (cytosol)

3. D-alanine-polyphosphoribitol ligase
   45 D-alanine + 45 ATP + Prenol-45n teichoic acid => 45 AMP + 45 H2O + 45 Diphosphate + Prenol-45n teichoic acid-alanine substituted  (cytosol)

4. Teichoic acid D-alanine substituted export
   Peptidoglycan polymer (n-1 subunits) + Prenol-45n teichoic acid-alanine substituted <=> glycerol teichoic acid (n=45), linked, D-ala substituted + Undecaprenyl phosphate  (cytosol)
   Genes: unknown gene and g.25151.CDS.1221

5. UDP-N-acetylglucosamine:undecaprenylphosphate N-acetylglucosamine -1-phosphate transferase, EC 2.7.8.33
   UDP-N-acetyl-alpha-D-glucosamine(2-) + Undecaprenyl phosphate => UMP + Undecaprenyl diphospho N-acetyl-glucosamine  (cytosol)
   Genes: g.25151.CDS.1752

6. Minor teichoic acid synthesis (n=30)
   H2O + 30 UDP-N-acetyl-D-galactosamine(2-) + 30 UDPglucose <=> minor teichoic acid (acetylgalactosamine glucose phosphate, n=30) + 30 UDP + 30 UMP  (cytosol)

7. phospho-N-acetylmuramoyl-pentapeptide-transferase (gamma-glutamate), EC 2.7.8.13
   UDP-N-acetylmuramoyl-L-alanyl-gamma-D-glutamyl-L-lysyl-D-alanyl-D-alanine + Undecaprenyl phosphate => Undecaprenyl-diphospho-N-acetylmuramoyl-L-alanyl-gamma-D-glutamyl-L-lysyl-D-alanyl-D-alanine + UMP  (cytosol)
   Genes: g.25151.CDS.1649

8. UDP-N-acetylglucosamine-N-acetylmuramyl-(pentapeptide)pyrophosphoryl-undecaprenol N-acetylglucosamine transferase, EC 2.4.1.227
   Undecaprenyl-diphospho-N-acetylmuramoyl-L-alanyl-gamma-D-glutamyl-L-lysyl-D-alanyl-D-alanine + UDP-N-acetyl-alpha-D-glucosamine(2-) => H+ + Undecaprenyl-diphospho-N-acetylmuramoyl-(N-acetylglucosamine)-L-alanyl-gamma-D-glutamyl-L-lysyl-D-alanyl-D-alanine + UDP  (cytosol)
   Genes: g.25151.CDS.1764

9. glutamine synthetase (uaaGgla), EC 6.3.1.2
   ATP + Ammonium + Undecaprenyl-diphospho-N-acetylmuramoyl-(N-acetylglucosamine)-L-alanyl-gamma-D-glutamyl-L-lysyl-D-alanyl-D-alanine => ADP + H+ + phosphate + Undecaprenyl-diphospho-N-acetylmuramoyl-(N-acetylglucosamine)-L-alanyl-D-isoglutaminyl-L-lysyl-D-alanyl-D-alanine  (cytosol)
   Genes: g.25151.CDS.723 or g.25151.CDS.937

10. phospho-N-acetylmuramoyl-pentapeptide-transferase (meso-2,6-diaminopimelate), EC 2.7.8.13
   Undecaprenyl phosphate + UDP-N-acetylmuramoyl-L-alanyl-D-glutamyl-meso-2,6-diaminopimeloyl-D-alanyl-D-alanine => Undecaprenyl-diphospho-N-acetylmuramoyl-L-alanyl-D-glutamyl-meso-2,6-diaminopimeloyl-D-alanyl-D-alanine + UMP  (cytosol)
   Genes: g.25151.CDS.1649

11. UDP-N-acetylglucosamine-N-acetylmuramyl-(pentapeptide)pyrophosphoryl-undecaprenol N-acetylglucosamine transferase, EC 2.4.1.227
   UDP-N-acetyl-alpha-D-glucosamine(2-) + Undecaprenyl-diphospho-N-acetylmuramoyl-L-alanyl-D-glutamyl-meso-2,6-diaminopimeloyl-D-alanyl-D-alanine => H+ + Undecaprenyl-diphospho-N-acetylmuramoyl-(N-acetylglucosamine)-L-ala-D-glu-meso-2,6-diaminopimeloyl-D-ala-D-ala + UDP  (cytosol)
   Genes: g.25151.CDS.1764

12. glutamine synthetase (uaagmda), EC 6.3.1.2
   ATP + Ammonium + Undecaprenyl-diphospho-N-acetylmuramoyl-(N-acetylglucosamine)-L-ala-D-glu-meso-2,6-diaminopimeloyl-D-ala-D-ala => ADP + H+ + phosphate + Undecaprenyl-diphospho-N-acetylmuramoyl-(N-acetylglucosamine)-L-alanyl-D-glutaminyl-meso-2,6-diaminopimeloyl-D-alanyl-D-alanine  (cytosol)
   Genes: g.25151.CDS.723 or g.25151.CDS.937

13. Peptidoglycan subunit synthesis
   Peptidoglycan polymer (n-1 subunits) + H+ + Undecaprenyl-diphospho-N-acetylmuramoyl-(N-acetylglucosamine)-L-ala-D-glu-meso-2,6-diaminopimeloyl-D-ala-D-ala => Peptidoglycan polymer (n subunits) + CO2 + Undecaprenyl diphosphate  (cytosol)
   Genes: g.25151.CDS.478 or g.25151.CDS.454

14. undecaprenyl-diphosphatase, EC 3.6.1.27
   H2O + Undecaprenyl diphosphate => H+ + phosphate + Undecaprenyl phosphate  (cytosol)
   Genes: g.25151.CDS.1362

15. Teichoic acid glucose substituted export
   Peptidoglycan polymer (n-1 subunits) + Prenol-45n teichoic acid-glucose substituted <=> glycerol teichoic acid (n=45), linked, glucose substituted + Undecaprenyl phosphate  (cytosol)
   Genes: unknown gene and g.25151.CDS.1221

16. Teichoic acid unsubstituted export
   Peptidoglycan polymer (n-1 subunits) + Prenol-45n teichoic acid <=> glycerol teichoic acid (n=45), linked, unsubstituted + Undecaprenyl phosphate  (cytosol)
   Genes: g.25151.CDS.1221 and unknown gene

17. Polyglycerol-phosphate alpha-glucosyltransferase
   Prenol-45n teichoic acid + 45 UDPglucose <=> 45 H+ + Prenol-45n teichoic acid-glucose substituted + 45 UDP  (cytosol)

18. Ethanolamine ammonia-lyase, EC 4.3.1.7
   Ethanolamine => Acetaldehyde + Ammonium  (cytosol)
   Genes: g.25151.CDS.519

19. glucosamine-1-phosphate N-acetyltransferase, EC 2.3.1.157
   Acetyl-CoA + D-Glucosamine 1-phosphate => N-Acetyl-D-glucosamine 1-phosphate + CoA + H+  (cytosol)
   Genes: 1176165.3.1675_5_4.peg

20. glutamine synthetase (uaaAgld), EC 6.3.1.2
   ATP + Ammonium + Undecaprenyl-diphospho-N-acetylmuramoyl-(N-acetylglucosamine)-L-alanyl-D-glutamyl-L-lysyl-D-alanyl-D-alanine => ADP + H+ + phosphate + Undecaprenyl-diphospho-N-acetylmuramoyl-(N-acetylglucosamine)-L-alanyl-D-glutaminyl-L-lysyl-D-alanyl-D-alanine  (cytosol)
   Genes: g.25151.CDS.723 or g.25151.CDS.937

21. phosphoglucosamine mutase, EC 5.4.2.10
   D-Glucosamine 1-phosphate <=> D-Glucosamine 6-phosphate  (cytosol)
   Genes: 1176165.3.2029_3.peg

22. myristoyl-lipoteichoic acid synthesis (n=24), linked, N-acetylglucosamine substituted, EC 2.7.8.-
   Myristoyllipoteichoic acid (n=24), linked, unsubstituted + 24 UDP-N-acetyl-alpha-D-glucosamine(2-) <=> 24 H+ + Myristoyllipoteichoic acid (n=24), linked, N-acetyl-D-glucosamine + 24 UDP  (cytosol)
   Genes: g.25151.CDS.1752

23. palmitoyl-lipoteichoic acid synthesis (n=24), linked, N-acetylglucosamine substituted, EC 2.7.8.-
   Palmitoyllipoteichoic acid (n=24), linked, unsubstituted + 24 UDP-N-acetyl-alpha-D-glucosamine(2-) <=> 24 H+ + Palmitoyllipoteichoic acid (n=24), linked, N-acetyl-D-glucosamine + 24 UDP  (cytosol)
   Genes: g.25151.CDS.1752

24. stearoyl-lipoteichoic acid synthesis (n=24), linked, N-acetylglucosamine substituted, EC 2.7.8.-
   Stearoyllipoteichoic acid (n=24), linked, unsubstituted + 24 UDP-N-acetyl-alpha-D-glucosamine(2-) <=> 24 H+ + Stearoyllipoteichoic acid (n=24), linked, N-acetyl-D-glucosamine + 24 UDP  (cytosol)
   Genes: g.25151.CDS.1752

25. anteisopentadecanoyl-lipoteichoic acid synthesis (n=24), linked, N-acetylglucosamine substituted, EC 2.7.8.-
   Anteisopentadecanoyllipoteichoic acid (n=24), linked, unsubstituted + 24 UDP-N-acetyl-alpha-D-glucosamine(2-) <=> Anteisopentadecanoyllipoteichoic acid (n=24), linked, N-acetyl-D-glucosamine + 24 H+ + 24 UDP  (cytosol)
   Genes: g.25151.CDS.1752

26. anteisoheptadecanoyl-lipoteichoic acid synthesis (n=24), linked, N-acetylglucosamine substituted, EC 2.7.8.-
   Anteisoheptadecanoyllipoteichoic acid (n=24), linked, unsubstituted + 24 UDP-N-acetyl-alpha-D-glucosamine(2-) <=> Anteisoheptadecanoyllipoteichoic acid (n=24), linked, N-acetyl-D-glucosamine + 24 H+ + 24 UDP  (cytosol)
   Genes: g.25151.CDS.1752

27. isotetradecanoyl-lipoteichoic acid synthesis (n=24), linked, N-acetylglucosamine substituted, EC 2.7.8.-
   Isotetradecanoyllipoteichoic acid (n=24), linked, unsubstituted + 24 UDP-N-acetyl-alpha-D-glucosamine(2-) <=> 24 H+ + Isotetradecanoyllipoteichoic acid (n=24), linked, N-acetyl-D-glucosamine + 24 UDP  (cytosol)
   Genes: g.25151.CDS.1752

28. isopentadecanoyl-lipoteichoic acid synthesis (n=24), linked, N-acetylglucosamine substituted, EC 2.7.8.-
   Isopentadecanoyllipoteichoic acid (n=24), linked, unsubstituted + 24 UDP-N-acetyl-alpha-D-glucosamine(2-) <=> 24 H+ + Isopentadecanoyllipoteichoic acid (n=24), linked, N-acetyl-D-glucosamine + 24 UDP  (cytosol)
   Genes: g.25151.CDS.1752

29. isohexadecanoyl-lipoteichoic acid synthesis (n=24), linked, N-acetylglucosamine substituted, EC 2.7.8.-
   Isohexadecanoyllipoteichoic acid (n=24), linked, unsubstituted + 24 UDP-N-acetyl-alpha-D-glucosamine(2-) <=> 24 H+ + Isohexadecanoyllipoteichoic acid (n=24), linked, N-acetyl-D-glucosamine + 24 UDP  (cytosol)
   Genes: g.25151.CDS.1752

30. isoheptadecanoyl-lipoteichoic acid synthesis (n=24), linked, N-acetylglucosamine substituted, EC 2.7.8.-
   Isoheptadecanoyllipoteichoic acid (n=24), linked, unsubstituted + 24 UDP-N-acetyl-alpha-D-glucosamine(2-) <=> 24 H+ + Isoheptadecanoyllipoteichoic acid (n=24), linked, N-acetyl-D-glucosamine + 24 UDP  (cytosol)
   Genes: g.25151.CDS.1752

31. UDP-N-acetylenolpyruvoylglucosamine reductase, EC 1.1.1.158
   H+ + NADPH + UDP-N-acetyl-3-O-(1-carboxyvinyl)-D-glucosamine => NADP+ + UDP-N-acetylmuramate  (cytosol)
   Genes: g.25151.CDS.204

32. UDP-N-acetylmuramoyl-L-alanine synthetase, EC 6.3.2.8
   L-alanine + ATP + UDP-N-acetylmuramate => ADP + H+ + phosphate + UDP-N-acetylmuramoyl-L-alanine  (cytosol)
   Genes: g.25151.CDS.1164

33. UDP-N-acetylmuramoyl-L-alanyl-D-glutamate synthetase, EC 6.3.2.9
   ATP + D-Glutamate + UDP-N-acetylmuramoyl-L-alanine => ADP + H+ + phosphate + UDP-N-acetylmuramoyl-L-alanyl-D-glutamate  (cytosol)
   Genes: g.25151.CDS.1455

34. UDP-N-acetylmuramoyl-L-alanyl-D-glutamyl-meso-2,6-diaminopimelate synthetase, EC 6.3.2.13
   meso-2,6-Diaminoheptanedioate + ATP + UDP-N-acetylmuramoyl-L-alanyl-D-glutamate => ADP + H+ + phosphate + UDP-N-acetylmuramoyl-L-alanyl-D-gamma-glutamyl-meso-2,6-diaminopimelate  (cytosol)
   Genes: g.25151.CDS.1925

35. UDP-N-acetylmuramoyl-L-alanyl-D-glutamyl-meso-2,6-diaminopimeloyl-D-alanyl-D-alanine synthetase, EC 6.3.2.15
   D-Alanyl-D-alanine + ATP + UDP-N-acetylmuramoyl-L-alanyl-D-gamma-glutamyl-meso-2,6-diaminopimelate => ADP + H+ + phosphate + UDP-N-acetylmuramoyl-L-alanyl-D-glutamyl-meso-2,6-diaminopimeloyl-D-alanyl-D-alanine  (cytosol)
   Genes: g.25151.CDS.1361

36. Undecaprenyl diphosphate synthase, EC 2.5.1.31
   Farnesyl diphosphate + 8 Isopentenyl diphosphate => 8 Diphosphate + Undecaprenyl diphosphate  (cytosol)
   Genes: g.25151.CDS.1791 or g.25151.CDS.1832

37. URFGTT, EC 2.1.1.-
   2-Octaprenyl-6-methoxy-1,4-benzoquinone + S-Adenosyl-L-methionine => 2-Octaprenyl-3-methyl-6-methoxy-1,4-benzoquinone + S-Adenosyl-L-homocysteine + H+  (cytosol)
   Genes: 1176165.3.605_13.peg